MapMan bin: RNA processing > organelle machinery > ribonuclease activities > exoribonuclease (RNase R)
Species: Digitaria exilis
Database: MapMan bin assignment (PLAZA 5.0)
Identifier: 16.11.1.2
Parent bin: RNA processing > organelle machinery > ribonuclease activities

Genes assigned to this bin (1):
- Dexi5A01G0032190
